# Cellular respiration > glycolysis > cytosolic glycolysis > phosphoglycerate kinase

Organism: Magnolia biondii
Source: MapMan bin assignment (PLAZA 5.0)

Genes assigned to this bin (1):
- MBI02_g35829_MAGBIO

Identifier: 2.1.1.5
Parent bin: Cellular respiration > glycolysis > cytosolic glycolysis
